MapMan bin: Photosynthesis > photophosphorylation > chlororespiration > NADH dehydrogenase-like (NDH) complex > electron donor-binding subcomplex E > component NdhV
Species: Sorghum bicolor
Database: MapMan bin assignment (PLAZA 5.0)
Identifier: 1.1.8.1.5.4
Parent bin: Photosynthesis > photophosphorylation > chlororespiration > NADH dehydrogenase-like (NDH) complex > electron donor-binding subcomplex E

Genes assigned to this bin (1):
- LOC8060668 (uncharacterized LOC8060668)
